Inflorescence development

Organism: Beta vulgaris
Source: Plant Reactome R-BVU-8934088; GO: inflorescence development (GO:0010229)

Inferred computationally, by protein orthology, from the curated rice pathway; names of forms and residue numbers follow that pathway's proteins.

Part of: Reproductive structure development
Contains the pathways:
- Long day regulated expression of florigens
- Short day regulated expression of florigens
- Transition from vegetative to reproductive shoot apical meristem

Genes (sub-pathways included) (9): BVRB_1g015250, COL1, LOC104888452, LOC104900925, LOC104902646, LOC104902723, LOC104903191, LOC104905814, LOC104908945